Organism: Mus musculus
Source: Rat Genome Database disease ontology annotations
Evidence codes: ISO sequence orthology

Genes annotated directly (1):
- Fancf: ISO from OMIM; ISO from ClinVar PMID:10615118

Disease: Fanconi anemia complementation group F
A Fanconi anemia that has material basis in homozygous or compound heterozygous mutation in the FANCF gene on chromosome 11p15.
Identifier: DOID:0111088
Synonyms: FANCF; FANCF-RELATED DISORDERS
Parent terms: is a monogenic disease; is a Fanconi anemia
